Organism: Zea mays
Source: MapMan bin assignment (PLAZA 5.0)

Biosynthesis (73):
- LOC100037797 (inositol-3-phosphate synthase-like)
- LOC100126363 (Inositol-pentakisphosphate 2-kinase)
- LOC100136826 (phosphatidylinositol synthase 2)
- LOC100193462 (Putative 1-phosphatidylinositol-4-phosphate 5-kinase/ zinc ion binding family)
- LOC100194132 (inositol-tetrakisphosphate 1-kinase 3)
- LOC100216573 (uncharacterized LOC100216573)
- LOC100216938 (uncharacterized LOC100216938)
- LOC100274207 (uncharacterized LOC100274207)
- LOC100279891 (inositol 1, 3, 4-trisphosphate 5/6-kinase family protein)
- LOC100280570 (inositol hexaphosphate kinase)
- LOC100280670 (phosphatidylinositol 3- and 4-kinase family protein)
- LOC100281652 (uncharacterized LOC100281652)
- LOC100282774 (inositol-tetrakisphosphate 1-kinase 3)
- LOC100282992 (Inositol-tetrakisphosphate 1-kinase 3)
- LOC100285439 (phosphatidylinositol 3- and 4-kinase family protein)
- LOC100304265 (uncharacterized LOC100304265)
- LOC100381529 (uncharacterized LOC100381529)
- LOC100381628 (uncharacterized LOC100381628)
- LOC100381815 (uncharacterized LOC100381815)
- LOC100383415 (Phosphatidylinositol 4-phosphate 5-kinase 2)
- LOC100384635 (uncharacterized LOC100384635)
- LOC100384851 (Inositol-3-phosphate synthase isozyme 1)
- LOC100501222 (uncharacterized LOC100501222)
- LOC100501721 (uncharacterized LOC100501721)
- LOC103625953 (phosphatidylinositol 4-kinase alpha 1)
- LOC103626132 (phosphatidylinositol 4-phosphate 5-kinase 9)
- LOC103626177 (inositol polyphosphate multikinase IPK2)
- LOC103627151 (inositol-tetrakisphosphate 1-kinase 4)
- LOC103628939 (1-phosphatidylinositol-3-phosphate 5-kinase FAB1A)
- LOC103629839 (inositol polyphosphate multikinase IPK2 pseudogene)
- LOC103631504 (inositol polyphosphate multikinase IPK2)
- LOC103632727 (putative 1-phosphatidylinositol-3-phosphate 5-kinase FAB1C)
- LOC103632899 (phosphatidylinositol 4-kinase gamma 7-like)
- LOC103634663 (phosphatidylinositol 4-kinase gamma 1)
- LOC103635048 (phosphatidylinositol 4-phosphate 5-kinase 6)
- LOC103635065 (phosphatidylinositol 4-phosphate 5-kinase 4)
- LOC103635424 (phosphatidylinositol 4-kinase gamma 4)
- LOC103636073 (1-phosphatidylinositol-3-phosphate 5-kinase FAB1B)
- LOC103636321 (tafazzin homolog)
- LOC103636799 (inositol polyphosphate multikinase IPK2)
- LOC103638274 (phosphatidylinositol 4-kinase gamma 5)
- LOC103643294 (putative 1-phosphatidylinositol-3-phosphate 5-kinase FAB1C)
- LOC103643394 (phosphatidylinositol 4-phosphate 5-kinase 9)
- LOC103643864 (phosphatidylinositol 4-phosphate 5-kinase 1)
- LOC103643872 (phosphatidylinositol 4-phosphate 5-kinase 2)
- LOC103645195 (1-phosphatidylinositol-3-phosphate 5-kinase FAB1B-like)
- LOC103645542 (inositol hexakisphosphate and diphosphoinositol-pentakisphosphate kinase VIP2)
- LOC103646184 (putative 1-phosphatidylinositol-3-phosphate 5-kinase FAB1D)
- LOC103647104 (phosphatidylinositol 4-phosphate 5-kinase 6)
- LOC103647517 (phosphatidylinositol 4-kinase gamma 7)
- LOC103649363 (uncharacterized LOC103649363)
- LOC103650003 (phosphatidylinositol 4-kinase gamma 1)
- LOC103650943 (putative 1-phosphatidylinositol-3-phosphate 5-kinase FAB1D)
- LOC103652867 (phosphatidylinositol 4-kinase beta 1)
- LOC103653169 (1-phosphatidylinositol-3-phosphate 5-kinase FAB1A)
- LOC103653328 (1-phosphatidylinositol-3-phosphate 5-kinase FAB1B)
- LOC103653397 (phosphatidylinositol 3-kinase, root isoform)
- LOC542540 (low phytic acid 1)
- LOC542548 (phosphatidylinositol synthase)
- LOC732818 (low phytic acid 2)
- Zm00001eb046330
- Zm00001eb049690
- Zm00001eb063060
- Zm00001eb076370
- Zm00001eb126050
- Zm00001eb141630
- Zm00001eb151610
- Zm00001eb187530
- Zm00001eb277740
- Zm00001eb283920
- Zm00001eb328880
- Zm00001eb334880
- Zm00001eb396850

Degradation (53):
LOC100191466, LOC100136827, LOC103629870, LOC100281560, LOC103654315, LOC100279320, LOC103632346, LOC100285261, LOC103625816, LOC103647560, LOC103632710, LOC100273993, LOC103629231, LOC542492, LOC100383869, LOC103653189, LOC103626015, LOC100193277, LOC103639732, LOC100191939, LOC100279724, LOC100501600, LOC103626494, Zm00001eb078550, Zm00001eb215930,
LOC103642551, LOC542162, LOC118476185, LOC103636564, LOC103643778, Zm00001eb220860, LOC103630656, LOC103639378, Zm00001eb241060, Zm00001eb299650, LOC100274100, LOC100217037, LOC103630655, LOC103651263, LOC100501806, LOC100381588, LOC103632989, LOC103653626, LOC103643201, LOC100192520, LOC100278338, LOC103639503, LOC103637855, LOC100283131, Zm00001eb442820,
LOC103654251, LOC103648286, LOC100384405

MapMan bin: Multi-process regulation > phosphatidylinositol and inositol phosphate system
Identifier: 27.5
Parent bin: Multi-process regulation
Child terms with annotated genes: Multi-process regulation > phosphatidylinositol and inositol phosphate system > biosynthesis (73); Multi-process regulation > phosphatidylinositol and inositol phosphate system > degradation (53)
